Pathway: Pentose and glucuronate interconversions - Microbulbifer agarilyticus
KEGG pathway maga00040
Organism: Microbulbifer agarilyticus (Prokaryotes > Bacteria > other Gammaproteobacteria > Microbulbifer)
Projected from a reference pathway through KEGG orthologs, so not all of it need apply to this organism.
Only part of this genome's gene assignments is listed here.
Class: Metabolism > Carbohydrate metabolism

## Reactions
  UDP-glucose <=> UDP-glucuronate. UDP-glucose + H2O + 2 NAD+ <=> UDP-glucuronate + 2 NADH + 2 H+ (R00286, EC 1.1.1.22). Catalysed by UDPglucose 6-dehydrogenase: Mag101_02575.
  D-Xylulose <=> D-Xylulose 5-phosphate. ATP + D-Xylulose <=> ADP + D-Xylulose 5-phosphate (R01639, EC 2.7.1.17). Catalysed by xylulokinase: Mag101_00800.
  D-Glucose 1-phosphate => UDP-glucose. UTP + D-Glucose 1-phosphate <=> Diphosphate + UDP-glucose (R00289, EC 2.7.7.9). Catalysed by UTP--glucose-1-phosphate uridylyltransferase: Mag101_04230, Mag101_14555.
  D-Xylonolactone <=> D-Xylonate. D-Xylonolactone + H2O <=> D-Xylonate (R02427, EC 3.1.1.110). Catalysed by xylono-1,5-lactonase: Mag101_00660.
  2,5-Dioxopentanoate => 2-Oxoglutarate. 2,5-Dioxopentanoate + NADP+ + H2O <=> 2-Oxoglutarate + NADPH + H+ (R00264, EC 1.2.1.26). Catalysed by 2,5-dioxopentanoate dehydrogenase: Mag101_08155.
  D-Xylose <=> D-Xylulose (R01432, EC 5.3.1.5). Catalysed by xylose isomerase: Mag101_00795.
  4-Deoxy-L-threo-hex-4-enopyranuronate <=> 5-Dehydro-4-deoxy-D-glucuronate (R13196, EC 4.2.99.25). Catalysed by unsaturated pyranuronate lyase: Mag101_00415.
  2-Dehydro-3-deoxy-D-gluconate <=> (4S)-4,6-Dihydroxy-2,5-dioxohexanoate. 2-Dehydro-3-deoxy-D-gluconate + NAD+ <=> (4S)-4,6-Dihydroxy-2,5-dioxohexanoate + NADH + H+ (R01542, EC 1.1.1.127). Catalysed by 2-dehydro-3-deoxy-D-gluconate 5-dehydrogenase: Mag101_06040.
  D-Ribulose 5-phosphate <=> D-Xylulose 5-phosphate (R01529, EC 5.1.3.1). Catalysed by ribulose-phosphate 3-epimerase: Mag101_02110.
